Biosynthesis of various plant secondary metabolites - Anatilimnocola aggregata
KEGG pathway aagg00999
Organism: Anatilimnocola aggregata (Prokaryotes > Bacteria > Planctomycetota > Anatilimnocola)
The steps and any description are KEGG's general ones. This genome's genes are matched to them by orthology.
Class: Metabolism > Biosynthesis of other secondary metabolites

Reactions
L-Methionine => S-Adenosyl-L-methionine. Orthophosphate + Diphosphate + S-Adenosyl-L-methionine <=> ATP + L-Methionine + H2O (R00177, EC 2.5.1.6). Catalysed by S-adenosylmethionine synthetase: metK (ETAA8_32010).
3-Dehydroshikimate => 3,5-Dehydroshikimate. 3-Dehydroshikimate + NADP+ <=> 3,5-Dehydroshikimate + NADPH + H+ (R12885, EC 1.1.1.25). Catalysed by 3-dehydroquinate dehydratase / shikimate dehydrogenase: aroE_2 (ETAA8_66920).
